Organism: Paenibacillus oryzae. Proteins placed by automatic annotation (unreviewed entries).

Sub-pathway: D-glyceraldehyde 3-phosphate and glycerone phosphate from D-tagatose 6-phosphate
Step 1 of 2: tagatose-6-phosphate kinase (EC 2.7.1.144). Genes: A7K91_22635 (A0A1A5YPZ9)
  D-tagatofuranose 6-phosphate + ATP = D-tagatofuranose 1,6-bisphosphate + ADP + H(+) [RHEA:12420]

Pathway: D-tagatose 6-phosphate degradation (carbohydrate metabolism) in Paenibacillus oryzae.
